EMBL GEMs Salegentibacter flavus DSM 17794: Tyrosine metabolism
Organism: Salegentibacter flavus DSM 17794
6 reactions and 4 genes.
The model file names no subsystems; reactions are grouped by the subsystem or pathway that their identifiers have in BiGG, VMH, KEGG or MetaCyc, so a group may be only a fragment of its pathway.

1. 4 Hydroxyphenylpyruvateoxygen oxidoreductase (34HPPOR), EC 1.13.11.27
   3-(4-Hydroxyphenyl)pyruvate + O2 → CO2 + Homogentisate  (cytosol)
   Genes: WP_093407609.1

2. Homogentisateoxygen 1 2 oxidoreductase  decyclizing (HGNTOR), EC 1.13.11.5
   O2 + Homogentisate → H+ + 4 Maleylacetoacetate  (cytosol)
   Genes: WP_093407607.1

3. Maleylacetoacetate isomerase (MACACI), EC 5.2.1.2
   4 Maleylacetoacetate → 4 Fumarylacetoacetate  (cytosol)

4. Fumarylacetoacetase (FUMAC), EC 3.7.1.2
   H2O + 4 Fumarylacetoacetate → Acetoacetate + Fumarate + H+  (cytosol)
   Genes: WP_093411557.1

5. 4 carboxy 2 hydroxymuconate 6 semialdehyde dehydrogenase (4C2HM6SADH), EC 1.2.1.60
   H2O + NAD+ + 2-Hydroxy-5-carboxymethylmuconate-Semialdehyde → 2 H+ + NADH + 5-Carboxymethyl-2-hydroxymuconate  (cytosol)

6. 2-hydroxyhepta-2,4-diene-1,7-dioate isomerase (HHDDI)
   2-Hydroxyhepta-2-4-dienedioate ⇌ 2-Oxohept-3-ene-1,7-dioate  (cytosol)
   Genes: WP_093409842.1